A KEGG organism pathway
Organism: Streptomyces malaysiensis HNM0141 (Prokaryotes > Bacteria > Actinomycetota > Streptomyces)
The steps and any description are KEGG's general ones. This genome's genes are matched to them by orthology.

Reaction sequence 1:
(1) Acetyl-CoA <=> Acetyl phosphate. Acetyl-CoA + Orthophosphate <=> CoA + Acetyl phosphate (R00230, EC 2.3.1.8). Catalysed by phosphate acetyltransferase: pta (I1A49_30500).
(2) Acetyl phosphate <=> Acetate. ATP + Acetate <=> ADP + Acetyl phosphate (R00315, EC 2.7.2.1). Catalysed by acetate kinase: I1A49_30495.

Reaction sequence 2:
(1) Phosphoenolpyruvate + CO2 => Oxaloacetate. Orthophosphate + Oxaloacetate <=> H2O + Phosphoenolpyruvate + CO2 (R00345, EC 4.1.1.31). Catalysed by phosphoenolpyruvate carboxylase: ppc (I1A49_27835).
(2) Oxaloacetate <=> (S)-Malate. (S)-Malate + NAD+ <=> Oxaloacetate + NADH + H+ (R00342, EC 1.1.1.37). Catalysed by malate dehydrogenase: I1A49_20450.

Further reactions:
- Pyruvate <=> Acetyl-CoA. 2 Reduced ferredoxin + Acetyl-CoA + CO2 + 2 H+ <=> 2 Oxidized ferredoxin + Pyruvate + CoA (R01196, EC 1.2.7.11). Catalysed by 2-oxoglutarate/2-oxoacid ferredoxin oxidoreductase subunit alpha: I1A49_26025; 2-oxoglutarate/2-oxoacid ferredoxin oxidoreductase subunit beta: I1A49_26020.
- Pyruvate + Thiamin diphosphate => 2-(alpha-Hydroxyethyl)thiamine diphosphate. Pyruvate + Thiamin diphosphate <=> 2-(alpha-Hydroxyethyl)thiamine diphosphate + CO2 (R00014, EC 1.2.4.1). Catalysed by pyruvate dehydrogenase E1 component: I1A49_08770, aceE (I1A49_13690), aceE (I1A49_14915).
- 2-(alpha-Hydroxyethyl)thiamine diphosphate + Enzyme N6-(lipoyl)lysine <=> [Dihydrolipoyllysine-residue acetyltransferase] S-acetyldihydrolipoyllysine + Thiamin diphosphate (R03270, EC 1.2.4.1). Catalysed by pyruvate dehydrogenase E1 component: I1A49_08770, aceE.
- Enzyme N6-(dihydrolipoyl)lysine <=> Enzyme N6-(lipoyl)lysine. Enzyme N6-(dihydrolipoyl)lysine + NAD+ <=> Enzyme N6-(lipoyl)lysine + NADH + H+ (R07618, EC 1.8.1.4). Catalysed by dihydrolipoyl dehydrogenase: lpdA (I1A49_13675), lpdA (I1A49_40695).
- Pyruvate <=> Phosphoenolpyruvate. ATP + Pyruvate + Orthophosphate <=> AMP + Phosphoenolpyruvate + Diphosphate (R00206, EC 2.7.9.1). Catalysed by pyruvate, orthophosphate dikinase: I1A49_15950.
- Phosphoenolpyruvate => Pyruvate. ATP + Pyruvate <=> ADP + Phosphoenolpyruvate (R00200, EC 2.7.1.40). Catalysed by pyruvate kinase: pyk (I1A49_12855), pyk (I1A49_30490).
- Acetyl phosphate => Acetate. Acetyl phosphate + H2O <=> Acetate + Orthophosphate (R00317, EC 3.6.1.7). Catalysed by acylphosphatase: I1A49_31385.
- Acetate <=> Acetyl-CoA. ATP + Acetate + CoA <=> ADP + Acetyl-CoA + Orthophosphate (R00229, EC 6.2.1.13). Catalysed by acetate---CoA ligase (ADP-forming): I1A49_26830.
- Acetate <=> Acetyl adenylate. ATP + Acetate <=> Diphosphate + Acetyl adenylate (R00316, EC 6.2.1.1). Catalysed by acetyl-CoA synthetase: acs (I1A49_22150), I1A49_33955, I1A49_40190, I1A49_45155.
- Acetyl adenylate <=> Acetyl-CoA. Acetyl adenylate + CoA <=> AMP + Acetyl-CoA (R00236, EC 6.2.1.1). Catalysed by acetyl-CoA synthetase: acs, I1A49_33955, I1A49_40190, I1A49_45155.
- Acetyl-CoA => Acetoacetyl-CoA. 2 Acetyl-CoA <=> CoA + Acetoacetyl-CoA (R00238, EC 2.3.1.16, 2.3.1.9). Catalysed by acetyl-CoA C-acetyltransferase: I1A49_07190, I1A49_14540, I1A49_19760, I1A49_30385, I1A49_35410, I1A49_39535.
- Acetyl-CoA => (S)-Malate. (S)-Malate + CoA <=> Acetyl-CoA + H2O + Glyoxylate (R00472, EC 2.3.3.9). Catalysed by malate synthase: I1A49_01055, I1A49_34000.
- (S)-Malate <=> Pyruvate. (S)-Malate + NAD+ <=> Pyruvate + CO2 + NADH + H+ (R00214, EC 1.1.1.38). Catalysed by malate dehydrogenase (oxaloacetate-decarboxylating): I1A49_01050, I1A49_03315, I1A49_19040, I1A49_29870.
- Pyruvate => Oxaloacetate. ATP + Pyruvate + HCO3- <=> ADP + Orthophosphate + Oxaloacetate (R00344, EC 6.4.1.1). Catalysed by pyruvate carboxylase: I1A49_04630.
- Pyruvate => Acetate. Pyruvate + Ubiquinone + H2O <=> Acetate + Ubiquinol + CO2 (R03145, EC 1.2.5.1). Catalysed by pyruvate dehydrogenase (quinone): I1A49_33870, I1A49_34485, I1A49_37900.
- Acetyl-CoA => Malonyl-CoA. ATP + Acetyl-CoA + HCO3- <=> ADP + Orthophosphate + Malonyl-CoA (R00742, EC 6.4.1.2). Catalysed by acetyl-CoA/propionyl-CoA/long-chain acyl-CoA carboxylase, biotin carboxylase, biotin carboxyl carrier protein: I1A49_10020, I1A49_18410, I1A49_19975.
- Acetyl-CoA => alpha-Isopropylmalate. alpha-Isopropylmalate + CoA <=> Acetyl-CoA + 3-Methyl-2-oxobutanoic acid + H2O (R01213, EC 2.3.3.13). Catalysed by 2-isopropylmalate synthase: leuA (I1A49_16205), I1A49_31155, I1A49_36780.
- Phosphoenolpyruvate => Pyruvate. Nucleoside triphosphate + Pyruvate <=> NDP + Phosphoenolpyruvate (R02320, EC 2.7.1.40). Catalysed by pyruvate kinase: pyk.
- Oxaloacetate <=> Phosphoenolpyruvate. GTP + Oxaloacetate <=> GDP + Phosphoenolpyruvate + CO2 (R00431, EC 4.1.1.32). Catalysed by phosphoenolpyruvate carboxykinase (GTP): I1A49_28235.
- Oxaloacetate <=> Phosphoenolpyruvate. ITP + Oxaloacetate <=> IDP + Phosphoenolpyruvate + CO2 (R00726, EC 4.1.1.32). Catalysed by phosphoenolpyruvate carboxykinase (GTP): I1A49_28235.
- (S)-Malate <=> Fumarate. (S)-Malate <=> Fumarate + H2O (R01082, EC 4.2.1.2). Catalysed by fumarate hydratase, class I: I1A49_28595; fumarate hydratase, class II: fumC (I1A49_03320), I1A49_04170, I1A49_28575.
- (S)-Lactate => Acetate. (S)-Lactate + Oxygen <=> Acetate + CO2 + H2O (R00319, EC 1.13.12.4). Catalysed by lactate 2-monooxygenase: I1A49_20760.
- Ethanol <=> Acetaldehyde. Ethanol + NADP+ <=> Acetaldehyde + NADPH + H+ (R00746, EC 1.1.1.2). Catalysed by alcohol/geraniol dehydrogenase (NADP+): I1A49_21180; alcohol dehydrogenase (NADP+): I1A49_09510, I1A49_18870.
- Acetaldehyde <=> Acetyl-CoA. Acetaldehyde + CoA + NAD+ <=> Acetyl-CoA + NADH + H+ (R00228, EC 1.2.1.10). Catalysed by acetaldehyde dehydrogenase: I1A49_37315, I1A49_42630.
- Acetaldehyde <=> Acetate. Acetaldehyde + NAD+ + H2O <=> Acetate + NADH + H+ (R00710, EC 1.2.1.3). Catalysed by aldehyde dehydrogenase (NAD+): I1A49_14490, I1A49_20025, I1A49_21770, I1A49_43255.
- Acetaldehyde <=> Acetate. Acetaldehyde + NADP+ + H2O <=> Acetate + NADPH + H+ (R00711, EC 1.2.1.-). Catalysed by aldehyde dehydrogenase: I1A49_37060.
- Ethanol <=> Acetaldehyde. Ethanol + NAD+ <=> Acetaldehyde + NADH + H+ (R00754, EC 1.1.1.1). Catalysed by S-(hydroxymethyl)glutathione dehydrogenase / alcohol dehydrogenase: I1A49_14410; alcohol dehydrogenase, propanol-preferring: I1A49_02725, I1A49_08785, I1A49_17380.
- (R)-S-Lactoylglutathione => (R)-Lactate. (R)-S-Lactoylglutathione + H2O <=> Glutathione + (R)-Lactate (R01736, EC 3.1.2.6). Catalysed by hydroxyacylglutathione hydrolase: I1A49_09405, I1A49_36340, I1A49_45170.

Compounds on the reference map, across all species:
Pyruvate; Acetyl-CoA; Acetate; Oxaloacetate; Succinate; Formate; Thiamin diphosphate; Phosphoenolpyruvate; Malonyl-CoA; Acetaldehyde; Fumarate; (S)-Malate; (S)-Lactate; Acetyl phosphate; (R)-Lactate; Acetoacetyl-CoA; (S)-Lactaldehyde; Ethanol; Methylglyoxal; (R)-Lactaldehyde; (R)-2-Hydroxybutane-1,2,4-tricarboxylate; (R)-2-Ethylmalate; alpha-Isopropylmalate; Acetylenedicarboxylate; (R)-S-Lactoylglutathione; 2-Hydroxyethylenedicarboxylate; 2-(alpha-Hydroxyethyl)thiamine diphosphate; Acetyl adenylate; 2-Propylmalate; Enzyme N6-(lipoyl)lysine; Enzyme N6-(dihydrolipoyl)lysine; [Dihydrolipoyllysine-residue acetyltransferase] S-acetyldihydrolipoyllysine

The pathway described above: Pyruvate metabolism - Streptomyces malaysiensis HNM0141
KEGG pathway ssoi00620
Class: Metabolism > Carbohydrate metabolism

Modules complete in this genome:
- Phosphate acetyltransferase-acetate kinase pathway, acetyl-CoA => acetate (M00579)
- CAM (Crassulacean acid metabolism), dark (M00168)

Related pathways:
- Glycolysis / Gluconeogenesis; Citrate cycle (TCA cycle); Fatty acid biosynthesis; Alanine, aspartate and glutamate metabolism; Glycine, serine and threonine metabolism; Valine, leucine and isoleucine biosynthesis; Lysine biosynthesis; Glyoxylate and dicarboxylate metabolism; Propanoate metabolism; Butanoate metabolism; Nicotinate and nicotinamide metabolism; Biosynthesis of enediyne antibiotics
